Organism: Aquila chrysaetos chrysaetos. Proteins placed by automatic annotation (unreviewed entries).

Sub-pathway: L-asparagine from L-aspartate (L-Gln route)
Step 1 of 1: asparagine synthase (glutamine-hydrolyzing) (EC 6.3.5.4). Genes: ASNS (A0A663EV54)
  L-aspartate + L-glutamine + ATP + H2O = L-asparagine + L-glutamate + AMP + diphosphate + H(+) [RHEA:12228]

Pathway: L-asparagine biosynthesis (amino-acid biosynthesis) in Aquila chrysaetos chrysaetos.
